One subsystem of Roseitalea-porphyridii (paromita98/RECONSTRUCTION-OF-GENOME-SCALE-METABOLIC-MODEL), a genome-scale metabolic model of Roseitalea porphyridii: 6 reactions and 1 gene.

1. 4-Hydroxycinnamyl aldehyde:NADP+ oxidoreductase (CoA-hydroxycinnamoylating), EC 1.2.1.44
   H+ + NADPH + 4-Coumaroyl-CoA ⇌ NADP + CoA + p-Coumaraldehyde  (cytosol)
   Genes: NZ_CP036532_1_946041_945022

2. Caffeic aldehyde:NADP+ oxidoreductase (CoA-caffeoylating), EC 1.2.1.44
   NADP + CoA + Caffeyl aldehyde ⇌ H+ + NADPH + Caffeoyl-CoA  (cytosol)
   Genes: NZ_CP036532_1_946041_945022

3. Coniferyl aldehyde:NADP+ oxidoreductase (CoA-feruloylating), EC 1.2.1.44
   NADP + CoA + Ferulaldehyde ⇌ H+ + NADPH + Feruloyl-CoA  (cytosol)
   Genes: NZ_CP036532_1_946041_945022
   KEGG R02193; MetaNetX MNXR107366

4. sinapoyl aldehyde:NADP+ oxidoreductase (CoA-sinapoylating), EC 1.2.1.44
   H+ + NADPH + Sinapoyl-CoA ⇌ NADP + CoA + Sinapaldehyde  (cytosol)
   Genes: NZ_CP036532_1_946041_945022
   KEGG R02220; MetaNetX MNXR107385

5. cinnamaldehyde:NADP+ oxidoreductase (CoA-cinnamoylating), EC 1.2.1.44
   NADP + CoA + Cinnamaldehyde ⇌ H+ + NADPH + Cinnamoyl-CoA  (cytosol)
   Genes: NZ_CP036532_1_946041_945022
   KEGG R02506; MetaNetX MNXR107551

6. cinnamaldehyde:NADP+ oxidoreductase (CoA-cinnamoylating), EC 1.2.1.44
   NADPH + 5-Hydroxyferuloyl-CoA ⇌ NADP + CoA + 5-Hydroxyconiferaldehyde  (cytosol)
   Genes: NZ_CP036532_1_946041_945022
   KEGG R06569; MetaNetX MNXR110356

Subsystem: capsiconiate biosynthesis